# Degradation of flavonoids - Alloacidobacterium dinghuense
KEGG pathway adin00946
Organism: Alloacidobacterium dinghuense (Prokaryotes > Bacteria > Acidobacteriota > Alloacidobacterium)
Derived from the reference map by orthology, which does not show that the pathway is active here.
Class: Metabolism > Biosynthesis of other secondary metabolites

Flavonoids are polyphenolic compounds with the C6-C3-C6 skeleton structure. Natural flavonoids, including their O-glycoside and C-glycoside forms, are synthesized as plant secondary metabolites and thus ubiquitously found in foods of plant origin. Because of the potential health benefits of dietary flavonoids, there has been much interest in characterizing the involvement of gut microbiome and identifying key metabolites and their interactions. For example, equol metabolized from soy products is known to have estrogenic activity.

Reactions
- Daidzin => Daidzein. Daidzin + H2O <=> Daidzein + beta-D-Glucose (R13051, EC 3.2.1.21). Catalysed by beta-glucosidase: H7849_10030, H7849_10835, H7849_14205, H7849_17055, H7849_00650.
- Genistin => Genistein. Genistin + H2O <=> Genistein + beta-D-Glucose (R13052, EC 3.2.1.21). Catalysed by beta-glucosidase: H7849_10030, H7849_10835, H7849_14205, H7849_17055, H7849_00650.
- Rutin => Isoquercitrin. Rutin + H2O <=> Isoquercitrin + beta-L-Rhamnose (R13063, EC 3.2.1.40). Catalysed by alpha-L-rhamnosidase: H7849_02765.
- Isoquercitrin => Quercetin. Isoquercitrin + H2O <=> Quercetin + beta-D-Glucose (R13065, EC 3.2.1.21). Catalysed by beta-glucosidase: H7849_10030, H7849_10835, H7849_14205, H7849_17055, H7849_00650.
- Naringin => Naringenin 7-O-beta-D-glucoside. Naringin + H2O <=> Naringenin 7-O-beta-D-glucoside + beta-L-Rhamnose (R13064, EC 3.2.1.40). Catalysed by alpha-L-rhamnosidase: H7849_02765.
- Naringenin 7-O-beta-D-glucoside => Naringenin. Naringenin 7-O-beta-D-glucoside + H2O <=> Naringenin + beta-D-Glucose (R13081, EC 3.2.1.21). Catalysed by beta-glucosidase: H7849_10030, H7849_10835, H7849_14205, H7849_17055, H7849_00650.
